Organism: Vaccinium macrocarpon
Source: MapMan bin assignment (PLAZA 5.0)

Genes assigned to this bin (6):
vmacro02811, vmacro09546, vmacro18588, vmacro23044, vmacro21396, vmacro08368

MapMan bin: Phytohormone action > signalling peptides > CRP (cysteine-rich-peptide) category > EPF/EPFL-peptide activity > EPF/EPFL-precursor polypeptide
Identifier: 11.10.2.3.1
Parent bin: Phytohormone action > signalling peptides > CRP (cysteine-rich-peptide) category > EPF/EPFL-peptide activity
